Pathway: Lipoic acid metabolism - Rhodococcus coprophilus
KEGG pathway rcr00785
Organism: Rhodococcus coprophilus (Prokaryotes > Bacteria > Actinomycetota > Rhodococcus)
The steps and any description are KEGG's general ones. This genome's genes are matched to them by orthology.
Class: Metabolism > Metabolism of cofactors and vitamins

Pyruvate oxidation, pyruvate => acetyl-CoA (module M00307, complete in this genome):
1) Pyruvate + Thiamin diphosphate => 2-(alpha-Hydroxyethyl)thiamine diphosphate. Pyruvate + Thiamin diphosphate <=> 2-(alpha-Hydroxyethyl)thiamine diphosphate + CO2 (R00014, EC 1.2.4.1). Catalysed by pyruvate dehydrogenase E1 component: aceE (NCTC10994_04201).
2) 2-(alpha-Hydroxyethyl)thiamine diphosphate + Enzyme N6-(lipoyl)lysine <=> [Dihydrolipoyllysine-residue acetyltransferase] S-acetyldihydrolipoyllysine + Thiamin diphosphate (R03270, EC 1.2.4.1). Catalysed by pyruvate dehydrogenase E1 component: aceE.
3) [Dihydrolipoyllysine-residue acetyltransferase] S-acetyldihydrolipoyllysine => Acetyl-CoA + Enzyme N6-(dihydrolipoyl)lysine. Acetyl-CoA + Enzyme N6-(dihydrolipoyl)lysine <=> CoA + [Dihydrolipoyllysine-residue acetyltransferase] S-acetyldihydrolipoyllysine (R02569, EC 2.3.1.12). Catalysed by pyruvate dehydrogenase E2 component (dihydrolipoyllysine-residue acetyltransferase): dlaT (NCTC10994_04249).
  Alternative to steps 1-3: Pyruvate => Acetyl-CoA. Pyruvate + CoA + NAD+ <=> Acetyl-CoA + CO2 + NADH + H+ (R00209, EC 1.2.1.104). Catalysed by pyruvate dehydrogenase E1 component: aceE; dihydrolipoyl dehydrogenase: lpd (NCTC10994_03481); pyruvate dehydrogenase E2 component (dihydrolipoyllysine-residue acetyltransferase): dlaT.
4) Enzyme N6-(dihydrolipoyl)lysine <=> Enzyme N6-(lipoyl)lysine. Enzyme N6-(dihydrolipoyl)lysine + NAD+ <=> Enzyme N6-(lipoyl)lysine + NADH + H+ (R07618, EC 1.8.1.4). Catalysed by dihydrolipoyl dehydrogenase: lpd.

Lipoic acid biosynthesis, plants and bacteria, octanoyl-ACP => dihydrolipoyl-E2/H (module M00881, complete in this genome):
1) Octanoyl-[acp] => [Lipoyl-carrier protein E2]-N6-octanoyl-L-lysine. Octanoyl-[acp] + Lipoyl-carrier protein E2 <=> [Lipoyl-carrier protein E2]-N6-octanoyl-L-lysine + Acyl-carrier protein (R12427, EC 2.3.1.181). Catalysed by lipoyl(octanoyl) transferase: lipB (NCTC10994_04248).
2) [Lipoyl-carrier protein E2]-N6-octanoyl-L-lysine => Enzyme N6-(dihydrolipoyl)lysine. [Lipoyl-carrier protein E2]-N6-octanoyl-L-lysine + [Fe-S] cluster scaffold protein carrying a [4Fe-4S]2+ cluster + 2 S-Adenosyl-L-methionine + 2 Reduced [2Fe-2S] ferredoxin + 8 H+ <=> Enzyme N6-(dihydrolipoyl)lysine + [Fe-S] cluster scaffold protein + 2 Hydrogen sulfide + 4 Fe2+ + 2 L-Methionine + 2 5'-Deoxyadenosine + 2 Oxidized [2Fe-2S] ferredoxin (R12423, EC 2.8.1.8). Catalysed by lipoyl synthase: lipA (NCTC10994_04247).
3) From the substrate of step 1: Octanoyl-[acp] => [Glycine cleavage system H]-N6-octanoyl-L-lysine. Octanoyl-[acp] + Glycine cleavage system H <=> [Glycine cleavage system H]-N6-octanoyl-L-lysine + Acyl-carrier protein (R12428, EC 2.3.1.181). Catalysed by lipoyl(octanoyl) transferase: lipB.
4) [Glycine cleavage system H]-N6-octanoyl-L-lysine => Dihydrolipoylprotein. [Glycine cleavage system H]-N6-octanoyl-L-lysine + [Fe-S] cluster scaffold protein carrying a [4Fe-4S]2+ cluster + 2 S-Adenosyl-L-methionine + 2 Reduced [2Fe-2S] ferredoxin + 8 H+ <=> Dihydrolipoylprotein + [Fe-S] cluster scaffold protein + 2 Hydrogen sulfide + 4 Fe2+ + 2 L-Methionine + 2 5'-Deoxyadenosine + 2 Oxidized [2Fe-2S] ferredoxin (R12424, EC 2.8.1.8). Catalysed by lipoyl synthase: lipA.

Glycine cleavage system (module M00621, complete in this genome):
1) Glycine + Lipoylprotein <=> [Protein]-S8-aminomethyldihydrolipoyllysine + CO2 (R03425, EC 1.4.4.2). Catalysed by glycine cleavage system P protein (glycine dehydrogenase): gcvP (NCTC10994_00360).
2) [Protein]-S8-aminomethyldihydrolipoyllysine + Tetrahydrofolate <=> Dihydrolipoylprotein + 5,10-Methylenetetrahydrofolate + Ammonia (R04125, EC 2.1.2.10). Catalysed by glycine cleavage system T protein (aminomethyltransferase): gcvT_2 (NCTC10994_04251).
3) Dihydrolipoylprotein <=> Lipoylprotein. Dihydrolipoylprotein + NAD+ <=> Lipoylprotein + NADH + H+ (R03815, EC 1.8.1.4). Catalysed by dihydrolipoyl dehydrogenase: lpd.
4) From the substrate of step 2: Glycine + Tetrahydrofolate => Ammonia + 5,10-Methylenetetrahydrofolate. Glycine + Tetrahydrofolate + NAD+ <=> 5,10-Methylenetetrahydrofolate + Ammonia + CO2 + NADH + H+ (R01221, EC 1.4.1.27). Catalysed by glycine cleavage system P protein (glycine dehydrogenase): gcvP; dihydrolipoyl dehydrogenase: lpd; glycine cleavage system T protein (aminomethyltransferase): gcvT_2; glycine cleavage system H protein: gcvH (NCTC10994_00354).

Further reactions:
  Links Enzyme N6-(dihydrolipoyl)lysine + 2-Methylpropanoyl-CoA and [Dihydrolipoyllysine-residue (2-methylpropanoyl)transferase] S-(2-methylpropanoyl)dihydrolipoyllysine. 2-Methylpropanoyl-CoA + Enzyme N6-(dihydrolipoyl)lysine <=> CoA + [Dihydrolipoyllysine-residue (2-methylpropanoyl)transferase] S-(2-methylpropanoyl)dihydrolipoyllysine (R02662, EC 2.3.1.168). Catalysed by 2-oxoisovalerate dehydrogenase E2 component (dihydrolipoyl transacylase): pdhC (NCTC10994_01217).
  Links Enzyme N6-(dihydrolipoyl)lysine + (S)-2-Methylbutanoyl-CoA and [Dihydrolipoyllysine-residue (2-methylpropanoyl)transferase] S-(2-methylbutanoyl)dihydrolipoyllysine. (S)-2-Methylbutanoyl-CoA + Enzyme N6-(dihydrolipoyl)lysine <=> CoA + [Dihydrolipoyllysine-residue (2-methylpropanoyl)transferase] S-(2-methylbutanoyl)dihydrolipoyllysine (R03174, EC 2.3.1.168). Catalysed by 2-oxoisovalerate dehydrogenase E2 component (dihydrolipoyl transacylase): pdhC.
  Links Enzyme N6-(dihydrolipoyl)lysine + 3-Methylbutanoyl-CoA and [Dihydrolipoyllysine-residue (2-methylpropanoyl)transferase] S-(3-methylbutanoyl)dihydrolipoyllysine. 3-Methylbutanoyl-CoA + Enzyme N6-(dihydrolipoyl)lysine <=> CoA + [Dihydrolipoyllysine-residue (2-methylpropanoyl)transferase] S-(3-methylbutanoyl)dihydrolipoyllysine (R04097, EC 2.3.1.168). Catalysed by 2-oxoisovalerate dehydrogenase E2 component (dihydrolipoyl transacylase): pdhC.
  2-Oxoglutarate + Thiamin diphosphate => 3-Carboxy-1-hydroxypropyl-ThPP. 2-Oxoglutarate + Thiamin diphosphate <=> 3-Carboxy-1-hydroxypropyl-ThPP + CO2 (R00621, EC 1.2.4.2). Catalysed by multifunctional 2-oxoglutarate metabolism enzyme: sucA (NCTC10994_01417).
  3-Carboxy-1-hydroxypropyl-ThPP + Enzyme N6-(lipoyl)lysine <=> [Dihydrolipoyllysine-residue succinyltransferase] S-succinyldihydrolipoyllysine + Thiamin diphosphate (R03316, EC 1.2.4.2). Catalysed by multifunctional 2-oxoglutarate metabolism enzyme: sucA.
  Links Thiamin diphosphate + 3-Methyl-2-oxobutanoic acid and 2-Methyl-1-hydroxypropyl-ThPP. 3-Methyl-2-oxobutanoic acid + Thiamin diphosphate <=> 2-Methyl-1-hydroxypropyl-ThPP + CO2 (R07599, EC 1.2.4.4). Catalysed by 2-oxoisovalerate dehydrogenase E1 component subunit alpha: pdhA (NCTC10994_01215); 2-oxoisovalerate dehydrogenase E1 component subunit beta: bkdA2 (NCTC10994_01216).
  Links 2-Methyl-1-hydroxypropyl-ThPP + Enzyme N6-(lipoyl)lysine and Thiamin diphosphate + [Dihydrolipoyllysine-residue (2-methylpropanoyl)transferase] S-(2-methylpropanoyl)dihydrolipoyllysine. 2-Methyl-1-hydroxypropyl-ThPP + Enzyme N6-(lipoyl)lysine <=> [Dihydrolipoyllysine-residue (2-methylpropanoyl)transferase] S-(2-methylpropanoyl)dihydrolipoyllysine + Thiamin diphosphate (R07600, EC 1.2.4.4). Catalysed by 2-oxoisovalerate dehydrogenase E1 component subunit alpha: pdhA; 2-oxoisovalerate dehydrogenase E1 component subunit beta: bkdA2.
  Links Thiamin diphosphate + 4-Methyl-2-oxopentanoate and 3-Methyl-1-hydroxybutyl-ThPP. 4-Methyl-2-oxopentanoate + Thiamin diphosphate <=> 3-Methyl-1-hydroxybutyl-ThPP + CO2 (R07601, EC 1.2.4.4). Catalysed by 2-oxoisovalerate dehydrogenase E1 component subunit alpha: pdhA; 2-oxoisovalerate dehydrogenase E1 component subunit beta: bkdA2.
  Links 3-Methyl-1-hydroxybutyl-ThPP + Enzyme N6-(lipoyl)lysine and Thiamin diphosphate + [Dihydrolipoyllysine-residue (2-methylpropanoyl)transferase] S-(3-methylbutanoyl)dihydrolipoyllysine. 3-Methyl-1-hydroxybutyl-ThPP + Enzyme N6-(lipoyl)lysine <=> [Dihydrolipoyllysine-residue (2-methylpropanoyl)transferase] S-(3-methylbutanoyl)dihydrolipoyllysine + Thiamin diphosphate (R07602, EC 1.2.4.4). Catalysed by 2-oxoisovalerate dehydrogenase E1 component subunit alpha: pdhA; 2-oxoisovalerate dehydrogenase E1 component subunit beta: bkdA2.
  Links Thiamin diphosphate + (S)-3-Methyl-2-oxopentanoic acid and 2-Methyl-1-hydroxybutyl-ThPP. (S)-3-Methyl-2-oxopentanoic acid + Thiamin diphosphate <=> 2-Methyl-1-hydroxybutyl-ThPP + CO2 (R07603, EC 1.2.4.4). Catalysed by 2-oxoisovalerate dehydrogenase E1 component subunit alpha: pdhA; 2-oxoisovalerate dehydrogenase E1 component subunit beta: bkdA2.
  Links 2-Methyl-1-hydroxybutyl-ThPP + Enzyme N6-(lipoyl)lysine and Thiamin diphosphate + [Dihydrolipoyllysine-residue (2-methylpropanoyl)transferase] S-(2-methylbutanoyl)dihydrolipoyllysine. 2-Methyl-1-hydroxybutyl-ThPP + Enzyme N6-(lipoyl)lysine <=> [Dihydrolipoyllysine-residue (2-methylpropanoyl)transferase] S-(2-methylbutanoyl)dihydrolipoyllysine + Thiamin diphosphate (R07604, EC 1.2.4.4). Catalysed by 2-oxoisovalerate dehydrogenase E1 component subunit alpha: pdhA; 2-oxoisovalerate dehydrogenase E1 component subunit beta: bkdA2.
  [Dihydrolipoyllysine-residue succinyltransferase] S-succinyldihydrolipoyllysine => Succinyl-CoA + Enzyme N6-(dihydrolipoyl)lysine. Succinyl-CoA + Enzyme N6-(dihydrolipoyl)lysine <=> CoA + [Dihydrolipoyllysine-residue succinyltransferase] S-succinyldihydrolipoyllysine (R02570, EC 2.3.1.61). Catalysed by multifunctional 2-oxoglutarate metabolism enzyme: sucA.
  (R)-Lipoate => Lipoyl-AMP. ATP + (R)-Lipoate <=> Diphosphate + Lipoyl-AMP (R07770, EC 6.3.1.20). Catalysed by lipoate---protein ligase: lipM (NCTC10994_00497).
  Octanoic acid => [Lipoyl-carrier protein E2]-N6-octanoyl-L-lysine. ATP + Octanoic acid + Lipoyl-carrier protein E2 <=> [Lipoyl-carrier protein E2]-N6-octanoyl-L-lysine + AMP + Diphosphate (R12429, EC 6.3.1.20). Catalysed by lipoate---protein ligase: lipM.
  (R)-Lipoate => Lipoylprotein. ATP + (R)-Lipoate + Glycine cleavage system H <=> Lipoylprotein + AMP + Diphosphate (R12433, EC 6.3.1.20). Catalysed by lipoate---protein ligase: lipM.
  Dihydrolipoate => Dihydrolipoyl-AMP. ATP + Dihydrolipoate <=> Dihydrolipoyl-AMP + Diphosphate (R12434). Catalysed by lipoate---protein ligase: lipM.
  (R)-Lipoate => Enzyme N6-(lipoyl)lysine. ATP + (R)-Lipoate + Lipoyl-carrier protein E2 <=> Enzyme N6-(lipoyl)lysine + AMP + Diphosphate (R12449, EC 6.3.1.20). Catalysed by lipoate---protein ligase: lipM.

Modules complete in this genome:
  Glycine cleavage system (M00621)
  Pyruvate oxidation, pyruvate => acetyl-CoA (M00307)
  Lipoic acid biosynthesis, plants and bacteria, octanoyl-ACP => dihydrolipoyl-E2/H (M00881)
